MapMan bin: Protein biosynthesis > organelle machinery > plastidial ribosome > large ribosomal subunit proteome > component psRPL15
Species: Lactuca sativa
Database: MapMan bin assignment (PLAZA 5.0)
Identifier: 17.7.2.1.13
Parent bin: Protein biosynthesis > organelle machinery > plastidial ribosome > large ribosomal subunit proteome

Genes assigned to this bin (1):
- Lsat_1_v5_gn_3_59080
